Nitrate reduction (assimilation) in Pseudooceanicola nitratireducens

Class: Nitrogen metabolism. Proteins placed by automatic annotation (unreviewed entries).

Other members. Genes: SAMN05421762_2801 (A0A1I1N670)
